A KEGG organism pathway
Organism: Euwallacea similis (Eukaryotes > Animals > Insects > Coleoptera)
The steps and any description are KEGG's general ones. This genome's genes are matched to them by orthology.

Interactions and regulation (reference wiring, genes placed by orthology):
Key: -> activation, -| inhibition, => induced expression, =| repressed expression, --- binding, -+- dissociation, ..> indirect effect, -/- lost interaction, ... state change.
Mtl group (Mtl, Rac1, 136408533 [RAC1], 136416684 [RAC1]) -> Pi3K92E/Pi3K21B
Pi3K92E/Pi3K21B -> Akt (indirect effect)
Akt -> Rel (indirect effect)
Myd88 -> 136419317 [FADD]; the complex of 136411395 [IRAK1] + 136412040 [IRAK4]/136412269 [IRAK4]/136415194 [IRAK4]
136419317 [FADD] -> 136418419 [CASP8]
the complex of 136411395 [IRAK1] + 136412040 [IRAK4]/136412269 [IRAK4]/136415194 [IRAK4] -> Traf6
Traf6 -> 136417738 [MAP3K7]
136417738 [MAP3K7] -> IKKbeta; lic; 136415019 [MAP2K4]/136410297 [MAP2K7] (phosphorylation)
IKKbeta phosphorylates cact
cact -| Rel
136415019 [MAP2K4]/136410297 [MAP2K7] phosphorylates bsk
bsk phosphorylates Jra
lic phosphorylates 136417196 [P38]
136417196 [P38] -> Jra
Myd88 -> Traf6
136413407 [MAP3K7IP1] --- Tab2; 136417738 [MAP3K7]
IKKbeta -> Rel
Traf6 -> 136417738 [MAP3K7]
Dsor1 phosphorylates rl
rl -> Jra
Myd88 -> 136411395 [IRAK1]
136412040 [IRAK4]/136412269 [IRAK4]/136415194 [IRAK4] --- Traf6
136412040 [IRAK4]/136412269 [IRAK4]/136415194 [IRAK4] -> 136411395 [IRAK1] (phosphorylation)

Genes:
136408533: ras-like GTP-binding protein RhoL [K04392]
Mtl (136408929): (RefSeq) ras-related C3 botulinum toxin substrate 1 [K04392]
Rac1 (136411380): (RefSeq) ras-related protein Rac1 [K04392]
136416684: ras-like GTP-binding protein RhoL [K04392]
Pi3K92E (136410122): (RefSeq) phosphatidylinositol 4,5-bisphosphate 3-kinase catalytic subunit delta isoform [K00922; EC 2.7.1.153]
Pi3K21B (136417182): (RefSeq) phosphatidylinositol 3-kinase regulatory subunit alpha isoform X1 [K02649]
Akt (136412811): (RefSeq) RAC serine/threonine-protein kinase [K04456; EC 2.7.11.1]
136410338: toll-interacting protein-like [K05402]
Myd88 (136409931): (RefSeq) myeloid differentiation primary response protein MyD88 isoform X1 [K04729]
136419317: uncharacterized protein [K02373]
136418419: caspase-8-like [K04398; EC 3.4.22.61]
136412040: uncharacterized protein [K04733; EC 2.7.11.1]
136412269: interleukin-1 receptor-associated kinase 4-like isoform X1 [K04733; EC 2.7.11.1]
136415194: interleukin-1 receptor-associated kinase 4-like [K04733; EC 2.7.11.1]
136411395: serine/threonine-protein kinase pelle-like [K04730; EC 2.7.11.1]
Traf6 (136409006): (RefSeq) TNF receptor-associated factor 6 [K03175; EC 2.3.2.27]
136413407: TGF-beta-activated kinase 1 and MAP3K7-binding protein 1-like [K04403]
Tab2 (136415054): (RefSeq) TGF-beta-activated kinase 1 and MAP3K7-binding protein 2 isoform X1 [K04404]
136417738: mitogen-activated protein kinase kinase kinase 7-like [K04427; EC 2.7.11.25]
IKKbeta (136409941): (RefSeq) inhibitor of nuclear factor kappa-B kinase subunit alpha [K07209; EC 2.7.11.10]
cact (136408819): (RefSeq) NF-kappa-B inhibitor cactus [K04734]
Rel (136412543): (RefSeq) nuclear factor NF-kappa-B p110 subunit isoform X1 [K02580]
Dsor1 (136410396): (RefSeq) dual specificity mitogen-activated protein kinase kinase dSOR1 [K04368; EC 2.7.12.2]
rl (136418694): (RefSeq) mitogen-activated protein kinase 1 [K04371; EC 2.7.11.24]
lic (136416843): (RefSeq) dual specificity mitogen-activated protein kinase kinase 6 [K04432; EC 2.7.12.2]
136415019: dual specificity mitogen-activated protein kinase kinase 4-like isoform X1 [K04430; EC 2.7.12.2]
136410297: dual specificity mitogen-activated protein kinase kinase 7-like isoform X1 [K04431; EC 2.7.12.2]
136417196: mitogen-activated protein kinase p38b-like [K04441; EC 2.7.11.24]
bsk (136412630): (RefSeq) stress-activated protein kinase JNK isoform X1 [K04440; EC 2.7.11.24]
Jra (136413691): (RefSeq) transcription factor Jun [K04448]
IKKepsilon (136408568): (RefSeq) serine/threonine-protein kinase TBK1 [K05410; EC 2.7.11.10]
136419995: inhibitor of nuclear factor kappa-B kinase subunit epsilon-like [K05410; EC 2.7.11.10]

The pathway described above: Toll-like receptor signaling pathway - Euwallacea similis
KEGG pathway esim04620
Class: Organismal Systems > Immune system
